One subsystem of AGORA2 Anaerostipes hadrus ERR1022473, a genome-scale metabolic model of Anaerostipes hadrus ERR1022473, version 2.01: 21 reactions and 17 genes.

- chorismate + L-glutamine -> 4-amino-4-deoxychorismate + L-glutamate in the cytosol. 4-amino-4-deoxychorismate synthase (EC 2.6.1.85), encoded by ERR1022473.contigs.RAST.CDS.2960 or ERR1022473.contigs.RAST.CDS.2961.
- 4-amino-4-deoxychorismate -> 4-Aminobenzoate + proton + Pyruvate in the cytosol. 4-aminobenzoate synthase (EC 4.1.3.38), encoded by ERR1022473.contigs.RAST.CDS.2962.
- 2-Amino-4-hydroxy-6-hydroxymethyl-7,8-dihydropteridine + 4-Aminobenzoate -> Dihydropteroate + Water in the cytosol. dihydropteroate synthase (EC 2.5.1.15), encoded by ERR1022473.contigs.RAST.CDS.3052.
- ATP + Dihydropteroate + L-glutamate -> ADP + 7,8-Dihydrofolate + proton + hydrogenphosphate in the cytosol. dihydrofolate synthase (EC 6.3.2.12), encoded by (ERR1022473.contigs.RAST.CDS.2207 or ERR1022473.contigs.RAST.CDS.3054) and (ERR1022473.contigs.RAST.CDS.2207 or ERR1022473.contigs.RAST.CDS.3054).
- 7,8-Dihydrofolate + Nicotinamide adenine dinucleotide phosphate <-> Folate + Nicotinamide adenine dinucleotide phosphate - reduced in the cytosol. dihydrofolate reductase (EC 1.5.1.3), encoded by ERR1022473.contigs.RAST.CDS.182.
- 7,8-Dihydrofolate + proton + Nicotinamide adenine dinucleotide phosphate - reduced <-> Nicotinamide adenine dinucleotide phosphate + 5,6,7,8-Tetrahydrofolate in the cytosol. Dihydrofolate Reductase (EC 1.5.1.3), encoded by ERR1022473.contigs.RAST.CDS.182.
- ATP + L-glutamate + 5,6,7,8-Tetrahydrofolate -> ADP + proton + hydrogenphosphate + Tetrahydrofolyl-[Glu](2) in the cytosol. TetrahydrofolateL-glutamate gamma-ligase (ADP-forming) (EC 6.3.2.17), encoded by (ERR1022473.contigs.RAST.CDS.2207 or ERR1022473.contigs.RAST.CDS.3054) and (ERR1022473.contigs.RAST.CDS.2207 or ERR1022473.contigs.RAST.CDS.3054).
- ATP + Formate + 5,6,7,8-Tetrahydrofolate -> 10-Formyltetrahydrofolate + ADP + hydrogenphosphate in the cytosol. Formate-Tetrahydrofolate Ligase (EC 6.3.2.17), encoded by ERR1022473.contigs.RAST.CDS.2368.
- 10-Formyltetrahydrofolate + ATP + 4 L-glutamate -> 10-formyltetrahydrofolate-[Glu](5) + ADP + 3 Water + proton + hydrogenphosphate in the cytosol. Folylpolyglutamate Synthetase (10Fthf) (EC 6.3.2.17), encoded by (ERR1022473.contigs.RAST.CDS.3054 or ERR1022473.contigs.RAST.CDS.2207) and (ERR1022473.contigs.RAST.CDS.2207 or ERR1022473.contigs.RAST.CDS.3054).
- Water + 5,10-Methenyltetrahydrofolate <-> 10-Formyltetrahydrofolate + proton in the cytosol. Methenyltetrahydrofolate Cyclohydrolase (EC 3.5.4.9), encoded by ERR1022473.contigs.RAST.CDS.2368 or (ERR1022473.contigs.RAST.CDS.2367 and ERR1022473.contigs.RAST.CDS.2367).
- 2-Amino-4-hydroxy-6-hydroxymethyl-7,8-dihydropteridine diphosphate + 4-Aminobenzoate -> Dihydropteroate + Diphosphate in the cytosol. dihydropteroate synthase (EC 2.5.1.15), encoded by ERR1022473.contigs.RAST.CDS.3052.
- 7,8-dihydroneopterin 3-triphosphate(4-) + 3 Water -> Dihydroneopterin + 2 proton + 3 hydrogenphosphate in the cytosol. alkaline phosphatase (Dihydroneopterin) (EC 3.1.3.1), encoded by ERR1022473.contigs.RAST.CDS.3053.
- meso-2,6-Diaminoheptanedioate + Water + Nicotinamide adenine dinucleotide phosphate <-> proton + L-2-Amino-6-oxopimelate + Nicotinamide adenine dinucleotide phosphate - reduced + Ammonium in the cytosol. Meso-diaminopimelate D-dehydrogenase (EC 1.4.1.16), encoded by ERR1022473.contigs.RAST.CDS.2557.
- 5-formyltetrahydrofolate(2-) + ATP -> ADP + 5,10-Methenyltetrahydrofolate + hydrogenphosphate in the cytosol. 5-Formethyltetrahydrofolate Cyclo-Ligase (EC 6.3.3.2), encoded by ERR1022473.contigs.RAST.CDS.372.
- 5,10-Methylenetetrahydrofolate + Nicotinamide adenine dinucleotide phosphate <-> 5,10-Methenyltetrahydrofolate + Nicotinamide adenine dinucleotide phosphate - reduced in the cytosol. Methylenetetrahydrofolate Dehydrogenase (NADP) (EC 1.5.1.5), encoded by ERR1022473.contigs.RAST.CDS.2367 and ERR1022473.contigs.RAST.CDS.2367.
- 2-Amino-4-hydroxy-6-hydroxymethyl-7,8-dihydropteridine + ATP -> 2-Amino-4-hydroxy-6-hydroxymethyl-7,8-dihydropteridine diphosphate + AMP + proton in the cytosol. 2-amino-4-hydroxy-6-hydroxymethyldihydropteridine diphosphokinase (EC 2.7.6.3), encoded by ERR1022473.contigs.RAST.CDS.1635 or ERR1022473.contigs.RAST.CDS.3051 or ERR1022473.contigs.RAST.CDS.1677.
- 5-Methyltetrahydrofolate + Nicotinamide adenine dinucleotide phosphate <-> 2 proton + 5,10-Methylenetetrahydrofolate + Nicotinamide adenine dinucleotide phosphate - reduced in the cytosol. methylenetetrahydrofolate reductase NADPH2 (EC 1.5.1.20), encoded by ERR1022473.contigs.RAST.CDS.2469.
- GTP + Water -> Formamidopyrimidine nucleoside triphosphate in the cytosol. GTP 7, 8-8, 9-Dihydrolase (EC 3.5.4.16), encoded by ERR1022473.contigs.RAST.CDS.882.
- Formamidopyrimidine nucleoside triphosphate + Water -> 2,5-Diaminopyrimidine nucleoside triphosphate + Formate + proton in the cytosol. Formamidopyrimidine Nucleoside Triphosphate 7, 8-8, 9-Dihydrolase (EC 3.5.4.16), encoded by ERR1022473.contigs.RAST.CDS.882.
- 2,5-Diaminopyrimidine nucleoside triphosphate -> 2,5-Diamino-6-(5-triphosphoryl-3,4-trihydroxy-2-oxopentyl)- amino-4-oxopyrimidine in the cytosol. GTP 7, 8-8, 9-Dihydrolase (EC 3.5.4.16), encoded by ERR1022473.contigs.RAST.CDS.882.
- 7,8-dihydroneopterin 3-triphosphate(4-) + Water -> 2,5-Diamino-6-(5-triphosphoryl-3,4-trihydroxy-2-oxopentyl)- amino-4-oxopyrimidine in the cytosol. 2-Amino-4-Hydroxy-6- (Erythro-1, 2, 3-Trihydroxypropyl) Dihydropteridine Triphosphate 7, 8-8, 9-Dihydrolase (EC 3.5.4.16), encoded by ERR1022473.contigs.RAST.CDS.882.

Subsystem: Folate metabolism